Organism: Erythranthe guttata. Proteins placed by automatic annotation (unreviewed entries).

Other members. Genes: MIMGU_mgv1a007010mg (A0A022QTM4)

Pathway: phospholipid metabolism (lipid metabolism) in Erythranthe guttata.
